Fatty acid biosynthesis - Ostrinia furnacalis (Asian corn borer)
KEGG pathway ofu00061
Organism: Ostrinia furnacalis (Asian corn borer) (Eukaryotes > Animals > Insects > Lepidoptera)
Projected from a reference pathway through KEGG orthologs, so not all of it need apply to this organism.
Class: Metabolism > Lipid metabolism

Fatty acid biosynthesis, elongation (module M00083, complete in this genome)
Step 1: Acetyl-[acyl-carrier protein] + Malonyl-[acyl-carrier protein] => Acetoacetyl-[acp]. Acetyl-[acyl-carrier protein] + Malonyl-[acyl-carrier protein] <=> Acetoacetyl-[acp] + CO2 + Acyl-carrier protein (R04355, EC 2.3.1.179, 2.3.1.85). Catalysed by fatty acid synthase, animal type: 114351871, 114351872, 114352147, FASN1 (114352958), 114354373, FASN3 (114361471); 3-oxoacyl-[acyl-carrier-protein] synthase II: 114355019.
Step 2: Acetoacetyl-[acp] <=> (3R)-3-Hydroxybutanoyl-[acyl-carrier protein]. (3R)-3-Hydroxybutanoyl-[acyl-carrier protein] + NADP+ <=> Acetoacetyl-[acp] + NADPH + H+ (R04533, EC 2.3.1.85). Catalysed by fatty acid synthase, animal type: 114351871, 114351872, 114352147, FASN1, 114354373, FASN3.
Step 3: (3R)-3-Hydroxybutanoyl-[acyl-carrier protein] <=> But-2-enoyl-[acyl-carrier protein]. (3R)-3-Hydroxybutanoyl-[acyl-carrier protein] <=> But-2-enoyl-[acyl-carrier protein] + H2O (R04428, EC 2.3.1.85). Catalysed by fatty acid synthase, animal type: 114351871, 114351872, 114352147, FASN1, 114354373, FASN3.
Step 4: But-2-enoyl-[acyl-carrier protein] <=> Butyryl-[acp]. Butyryl-[acp] + NADP+ <=> But-2-enoyl-[acyl-carrier protein] + NADPH + H+ (R04430, EC 2.3.1.85, 1.3.1.-). Catalysed by fatty acid synthase, animal type: 114351871, 114351872, 114352147, FASN1, 114354373, FASN3; mitochondrial enoyl-[acyl-carrier protein] reductase / trans-2-enoyl-CoA reductase: 114357386.
Step 5: Butyryl-[acp] + Malonyl-[acyl-carrier protein] => 3-Oxohexanoyl-[acp]. Butyryl-[acp] + Malonyl-[acyl-carrier protein] <=> 3-Oxohexanoyl-[acp] + CO2 + Acyl-carrier protein (R04952, EC 2.3.1.179, 2.3.1.85). Catalysed by fatty acid synthase, animal type: 114351871, 114351872, 114352147, FASN1, 114354373, FASN3; 3-oxoacyl-[acyl-carrier-protein] synthase II: 114355019.
Step 6: 3-Oxohexanoyl-[acp] <=> (3R)-3-Hydroxyhexanoyl-[acyl-carrier protein]. (3R)-3-Hydroxyhexanoyl-[acyl-carrier protein] + NADP+ <=> 3-Oxohexanoyl-[acp] + NADPH + H+ (R04953, EC 2.3.1.85). Catalysed by fatty acid synthase, animal type: 114351871, 114351872, 114352147, FASN1, 114354373, FASN3.
Step 7: (3R)-3-Hydroxyhexanoyl-[acyl-carrier protein] <=> trans-Hex-2-enoyl-[acp]. (3R)-3-Hydroxyhexanoyl-[acyl-carrier protein] <=> trans-Hex-2-enoyl-[acp] + H2O (R04954, EC 2.3.1.85). Catalysed by fatty acid synthase, animal type: 114351871, 114351872, 114352147, FASN1, 114354373, FASN3.
Step 8: trans-Hex-2-enoyl-[acp] <=> Hexanoyl-[acp]. Hexanoyl-[acp] + NADP+ <=> trans-Hex-2-enoyl-[acp] + NADPH + H+ (R04956, EC 2.3.1.85, 1.3.1.-). Catalysed by fatty acid synthase, animal type: 114351871, 114351872, 114352147, FASN1, 114354373, FASN3; mitochondrial enoyl-[acyl-carrier protein] reductase / trans-2-enoyl-CoA reductase: 114357386.
Step 9: Hexanoyl-[acp] + Malonyl-[acyl-carrier protein] => 3-Oxooctanoyl-[acp]. Hexanoyl-[acp] + Malonyl-[acyl-carrier protein] <=> 3-Oxooctanoyl-[acp] + CO2 + Acyl-carrier protein (R04957, EC 2.3.1.179, 2.3.1.85). Catalysed by fatty acid synthase, animal type: 114351871, 114351872, 114352147, FASN1, 114354373, FASN3; 3-oxoacyl-[acyl-carrier-protein] synthase II: 114355019.
Step 10: 3-Oxooctanoyl-[acp] <=> (3R)-3-Hydroxyoctanoyl-[acyl-carrier protein]. (3R)-3-Hydroxyoctanoyl-[acyl-carrier protein] + NADP+ <=> 3-Oxooctanoyl-[acp] + NADPH + H+ (R04536, EC 2.3.1.85). Catalysed by fatty acid synthase, animal type: 114351871, 114351872, 114352147, FASN1, 114354373, FASN3.
Step 11: (3R)-3-Hydroxyoctanoyl-[acyl-carrier protein] <=> trans-Oct-2-enoyl-[acp]. (3R)-3-Hydroxyoctanoyl-[acyl-carrier protein] <=> trans-Oct-2-enoyl-[acp] + H2O (R04537, EC 2.3.1.85). Catalysed by fatty acid synthase, animal type: 114351871, 114351872, 114352147, FASN1, 114354373, FASN3.
Step 12: trans-Oct-2-enoyl-[acp] <=> Octanoyl-[acp]. Octanoyl-[acp] + NADP+ <=> trans-Oct-2-enoyl-[acp] + NADPH + H+ (R04959, EC 2.3.1.85, 1.3.1.-). Catalysed by fatty acid synthase, animal type: 114351871, 114351872, 114352147, FASN1, 114354373, FASN3; mitochondrial enoyl-[acyl-carrier protein] reductase / trans-2-enoyl-CoA reductase: 114357386.
Step 13: Octanoyl-[acp] + Malonyl-[acyl-carrier protein] => 3-Oxodecanoyl-[acp]. Octanoyl-[acp] + Malonyl-[acyl-carrier protein] <=> 3-Oxodecanoyl-[acp] + CO2 + Acyl-carrier protein (R04960, EC 2.3.1.179, 2.3.1.85). Catalysed by fatty acid synthase, animal type: 114351871, 114351872, 114352147, FASN1, 114354373, FASN3; 3-oxoacyl-[acyl-carrier-protein] synthase II: 114355019.
Step 14: 3-Oxodecanoyl-[acp] <=> (3R)-3-Hydroxydecanoyl-[acyl-carrier protein]. (3R)-3-Hydroxydecanoyl-[acyl-carrier protein] + NADP+ <=> 3-Oxodecanoyl-[acp] + NADPH (R04534, EC 2.3.1.85). Catalysed by fatty acid synthase, animal type: 114351871, 114351872, 114352147, FASN1, 114354373, FASN3.
Step 15: (3R)-3-Hydroxydecanoyl-[acyl-carrier protein] <=> trans-Dec-2-enoyl-[acp]. (3R)-3-Hydroxydecanoyl-[acyl-carrier protein] <=> trans-Dec-2-enoyl-[acp] + H2O (R04535, EC 2.3.1.85). Catalysed by fatty acid synthase, animal type: 114351871, 114351872, 114352147, FASN1, 114354373, FASN3.
Step 16: trans-Dec-2-enoyl-[acp] <=> Decanoyl-[acp]. Decanoyl-[acp] + NADP+ <=> trans-Dec-2-enoyl-[acp] + NADPH + H+ (R04962, EC 2.3.1.85, 1.3.1.-). Catalysed by fatty acid synthase, animal type: 114351871, 114351872, 114352147, FASN1, 114354373, FASN3; mitochondrial enoyl-[acyl-carrier protein] reductase / trans-2-enoyl-CoA reductase: 114357386.
Step 17: Decanoyl-[acp] + Malonyl-[acyl-carrier protein] => 3-Oxododecanoyl-[acp]. Decanoyl-[acp] + Malonyl-[acyl-carrier protein] <=> 3-Oxododecanoyl-[acp] + CO2 + Acyl-carrier protein (R04963, EC 2.3.1.179, 2.3.1.85). Catalysed by fatty acid synthase, animal type: 114351871, 114351872, 114352147, FASN1, 114354373, FASN3; 3-oxoacyl-[acyl-carrier-protein] synthase II: 114355019.
Step 18: 3-Oxododecanoyl-[acp] <=> (3R)-3-Hydroxydodecanoyl-[acyl-carrier protein]. (3R)-3-Hydroxydodecanoyl-[acyl-carrier protein] + NADP+ <=> 3-Oxododecanoyl-[acp] + NADPH + H+ (R04964, EC 2.3.1.85). Catalysed by fatty acid synthase, animal type: 114351871, 114351872, 114352147, FASN1, 114354373, FASN3.
Step 19: (3R)-3-Hydroxydodecanoyl-[acyl-carrier protein] <=> trans-Dodec-2-enoyl-[acp]. (3R)-3-Hydroxydodecanoyl-[acyl-carrier protein] <=> trans-Dodec-2-enoyl-[acp] + H2O (R04965, EC 2.3.1.85). Catalysed by fatty acid synthase, animal type: 114351871, 114351872, 114352147, FASN1, 114354373, FASN3.
Step 20: trans-Dodec-2-enoyl-[acp] <=> Dodecanoyl-[acyl-carrier protein]. Dodecanoyl-[acyl-carrier protein] + NADP+ <=> trans-Dodec-2-enoyl-[acp] + NADPH + H+ (R04725, EC 2.3.1.85, 1.3.1.-). Catalysed by fatty acid synthase, animal type: 114351871, 114351872, 114352147, FASN1, 114354373, FASN3; mitochondrial enoyl-[acyl-carrier protein] reductase / trans-2-enoyl-CoA reductase: 114357386.
Step 21: Dodecanoyl-[acyl-carrier protein] + Malonyl-[acyl-carrier protein] => 3-Oxotetradecanoyl-[acp]. Dodecanoyl-[acyl-carrier protein] + Malonyl-[acyl-carrier protein] <=> 3-Oxotetradecanoyl-[acp] + CO2 + Acyl-carrier protein (R04726, EC 2.3.1.179, 2.3.1.85). Catalysed by fatty acid synthase, animal type: 114351871, 114351872, 114352147, FASN1, 114354373, FASN3; 3-oxoacyl-[acyl-carrier-protein] synthase II: 114355019.
Step 22: 3-Oxotetradecanoyl-[acp] <=> (3R)-3-Hydroxytetradecanoyl-[acyl-carrier protein]. (3R)-3-Hydroxytetradecanoyl-[acyl-carrier protein] + NADP+ <=> 3-Oxotetradecanoyl-[acp] + NADPH + H+ (R04566, EC 2.3.1.85). Catalysed by fatty acid synthase, animal type: 114351871, 114351872, 114352147, FASN1, 114354373, FASN3.
Step 23: (3R)-3-Hydroxytetradecanoyl-[acyl-carrier protein] <=> trans-Tetradec-2-enoyl-[acp]. (3R)-3-Hydroxytetradecanoyl-[acyl-carrier protein] <=> trans-Tetradec-2-enoyl-[acp] + H2O (R04568, EC 2.3.1.85). Catalysed by fatty acid synthase, animal type: 114351871, 114351872, 114352147, FASN1, 114354373, FASN3.
Step 24: trans-Tetradec-2-enoyl-[acp] <=> Tetradecanoyl-[acp]. Tetradecanoyl-[acp] + NADP+ <=> trans-Tetradec-2-enoyl-[acp] + NADPH + H+ (R04967, EC 2.3.1.85, 1.3.1.-). Catalysed by fatty acid synthase, animal type: 114351871, 114351872, 114352147, FASN1, 114354373, FASN3; mitochondrial enoyl-[acyl-carrier protein] reductase / trans-2-enoyl-CoA reductase: 114357386.
Step 25: Tetradecanoyl-[acp] + Malonyl-[acyl-carrier protein] => 3-Oxohexadecanoyl-[acp]. Tetradecanoyl-[acp] + Malonyl-[acyl-carrier protein] <=> 3-Oxohexadecanoyl-[acp] + CO2 + Acyl-carrier protein (R04968, EC 2.3.1.179, 2.3.1.85). Catalysed by fatty acid synthase, animal type: 114351871, 114351872, 114352147, FASN1, 114354373, FASN3; 3-oxoacyl-[acyl-carrier-protein] synthase II: 114355019.
Step 26: 3-Oxohexadecanoyl-[acp] <=> (3R)-3-Hydroxypalmitoyl-[acyl-carrier protein]. (3R)-3-Hydroxypalmitoyl-[acyl-carrier protein] + NADP+ <=> 3-Oxohexadecanoyl-[acp] + NADPH + H+ (R04543, EC 2.3.1.85). Catalysed by fatty acid synthase, animal type: 114351871, 114351872, 114352147, FASN1, 114354373, FASN3.
Step 27: (3R)-3-Hydroxypalmitoyl-[acyl-carrier protein] <=> trans-Hexadec-2-enoyl-[acp]. (3R)-3-Hydroxypalmitoyl-[acyl-carrier protein] <=> trans-Hexadec-2-enoyl-[acp] + H2O (R04544, EC 2.3.1.85). Catalysed by fatty acid synthase, animal type: 114351871, 114351872, 114352147, FASN1, 114354373, FASN3.
Step 28: trans-Hexadec-2-enoyl-[acp] <=> Hexadecanoyl-[acp]. Hexadecanoyl-[acp] + NADP+ <=> trans-Hexadec-2-enoyl-[acp] + NADPH + H+ (R04970, EC 2.3.1.85, 1.3.1.-). Catalysed by fatty acid synthase, animal type: 114351871, 114351872, 114352147, FASN1, 114354373, FASN3; mitochondrial enoyl-[acyl-carrier protein] reductase / trans-2-enoyl-CoA reductase: 114357386.

Fatty acid biosynthesis, initiation (module M00082, complete in this genome)
Step 1: Acetyl-CoA <=> Malonyl-CoA. ATP + Acetyl-CoA + HCO3- <=> ADP + Orthophosphate + Malonyl-CoA (R00742, EC 6.4.1.2). Catalysed by acetyl-CoA carboxylase / biotin carboxylase 1: 114349828.
Step 2: Malonyl-CoA => Malonyl-[acyl-carrier protein]. Malonyl-CoA + Acyl-carrier protein <=> CoA + Malonyl-[acyl-carrier protein] (R01626, EC 2.3.1.39, 2.3.1.85). Catalysed by [acyl-carrier-protein] S-malonyltransferase: beg (114364322); fatty acid synthase, animal type: 114351871, 114351872, 114352147, FASN1, 114354373, FASN3.
Step 3: From the substrate of step 1: Acetyl-CoA => Acetyl-[acyl-carrier protein]. Acetyl-CoA + Acyl-carrier protein <=> CoA + Acetyl-[acyl-carrier protein] (R01624, EC 2.3.1.85). Catalysed by fatty acid synthase, animal type: 114351871, 114351872, 114352147, FASN1, 114354373, FASN3.
Step 4: Acetyl-[acyl-carrier protein] + Malonyl-[acyl-carrier protein] => Acetoacetyl-[acp]. Reaction R04355 (114351871, 114351872, 114352147, FASN1, 114354373, FASN3, 114355019), as in step 1 of module M00083.

Further reactions
Hexadecanoic acid => Palmitoyl-CoA. ATP + Hexadecanoic acid + CoA <=> AMP + Palmitoyl-CoA + Diphosphate (R01280, EC 6.2.1.3). Catalysed by long-chain-fatty-acid---CoA ligase: 114355549, 114364072, 114364365; long-chain-fatty-acid---CoA ligase: 114349864.
Acyl-[acyl-carrier protein] + Malonyl-[acyl-carrier protein] => 3-Oxoacyl-[acyl-carrier protein]. Acyl-[acyl-carrier protein] + Malonyl-[acyl-carrier protein] <=> 3-Oxoacyl-[acyl-carrier protein] + CO2 + Acyl-carrier protein (R02768, EC 2.3.1.179). Catalysed by 3-oxoacyl-[acyl-carrier-protein] synthase II: 114355019.
trans-2,3-Dehydroacyl-[acyl-carrier protein] <=> Acyl-[acyl-carrier protein]. Acyl-[acyl-carrier protein] + NADP+ <=> trans-2,3-Dehydroacyl-[acyl-carrier protein] + NADPH + H+ (R01404, EC 1.3.1.-). Catalysed by fatty acid synthase, animal type: 114351871, 114351872, 114352147, FASN1, 114354373, FASN3; mitochondrial enoyl-[acyl-carrier protein] reductase / trans-2-enoyl-CoA reductase: 114357386.
Hexadecanoyl-[acp] + Malonyl-[acyl-carrier protein] => 3-Oxostearoyl-[acp]. Hexadecanoyl-[acp] + Malonyl-[acyl-carrier protein] <=> 3-Oxostearoyl-[acp] + Acyl-carrier protein + CO2 (R07762, EC 2.3.1.179). Catalysed by 3-oxoacyl-[acyl-carrier-protein] synthase II: 114355019.
Tetradecanoyl-[acp] => Tetradecanoic acid. Tetradecanoyl-[acp] + H2O <=> Acyl-carrier protein + Tetradecanoic acid (R08159, EC 3.1.2.14). Catalysed by fatty acid synthase, animal type: 114351871, 114351872, 114352147, FASN1, 114354373, FASN3.
Hexadecanoyl-[acp] => Hexadecanoic acid. Hexadecanoyl-[acp] + H2O <=> Acyl-carrier protein + Hexadecanoic acid (R01706, EC 2.3.1.85). Catalysed by fatty acid synthase, animal type: 114351871, 114351872, 114352147, FASN1, 114354373, FASN3.
Malonyl-CoA + Acetyl-CoA => Long-chain fatty acid. Acetyl-CoA + n Malonyl-CoA + 2n NADPH + 2n H+ <=> Long-chain fatty acid + n CO2 + 2n NADP+ + (n+1) CoA + n H2O (R05188, EC 2.3.1.85). Catalysed by fatty acid synthase, animal type: 114351871, 114351872, 114352147, FASN1, 114354373, FASN3.
Long-chain fatty acid => Long-chain acyl-CoA. ATP + Long-chain fatty acid + CoA <=> AMP + Diphosphate + Long-chain acyl-CoA (R00390, EC 6.2.1.3). Catalysed by long-chain-fatty-acid---CoA ligase: 114355549, 114364072, 114364365; long-chain-fatty-acid---CoA ligase: 114349864.
Malonate => Malonyl-CoA. ATP + Malonate + CoA <=> AMP + Diphosphate + Malonyl-CoA (R12300, EC 6.2.1.76, 6.2.1.-). Catalysed by malonyl-CoA/methylmalonyl-CoA synthetase: Acsf3 (114357238).

Other genes on the map
ND-ACP (114364618): acyl carrier protein, mitochondrial isoform X1 [K03955]
114359760: estradiol 17-beta-dehydrogenase 8-like [K13370; EC 1.1.1.62, 1.1.1.239]

Modules complete in this genome
beta-Oxidation, acyl-CoA synthesis (M00086)
Fatty acid biosynthesis, initiation (M00082)
Fatty acid biosynthesis, elongation (M00083)
